Organism: Alteraurantiacibacter buctensis. Proteins placed by automatic annotation (unreviewed entries).

Sub-pathway: sn-glycerol 3-phosphate from glycerol
Step 1 of 1: glycerol kinase (EC 2.7.1.30). Genes: glpK (GRI99_04725, A0A844YV87)
  glycerol + ATP = sn-glycerol 3-phosphate + ADP + H(+) [RHEA:21644]

Pathway: glycerol degradation via glycerol kinase pathway (polyol metabolism) in Alteraurantiacibacter buctensis.
